L-ornithine biosynthesis II in Pelvetia canaliculata
Subsystem of phaeogem Pelvetia canaliculata, a genome-scale metabolic model of Pelvetia canaliculata. It holds 4 reactions and 10 genes.

reaction | equation | compartment | EC | gene rule | PMID
L-Glutamate:NAD+ oxidoreductase (deaminating) | NAD(P)+ + H2O + L-glutamate ⇌ NAD(P)H + 2-oxoglutarate + ammonium + H+ | cytosol | - | (P_canaliculata_contig176_8907_1) or (P_canaliculata_contig5882_19047_1) or (P_canaliculata_contig46730_17124_1) | -
Ornithine--oxo-glutarate aminotransferase | L-ornithine + 2-oxoglutarate ⇌ L-glutamate + L-glutamate-5-semialdehyde | cytosol | - | (P_canaliculata_contig34_14491_1 and P_canaliculata_contig938_23384_1) or (P_canaliculata_contig17_8529_1) | -
ATP:L-glutamate 5-phosphotransferase | L-glutamate + ATP → γ-L-glutamyl 5-phosphate + ADP | cytosol | - | (P_canaliculata_contig6_19227_1 and P_canaliculata_contig176_8909_1 and P_canaliculata_contig10291_428_1) or (P_canaliculata_contig12960_3832_1) or (P_canaliculata_contig6_19227_1) or (P_canaliculata_contig176_8909_1) | -
L-Glutamate-5-semialdehyde:NADP+ 5-oxidoreductase (phosphorylationg) | γ-L-glutamyl 5-phosphate + NADPH + H+ → L-glutamate-5-semialdehyde + phosphate + NADP+ | cytosol | - | P_canaliculata_contig6_19227_1 and P_canaliculata_contig176_8909_1 and P_canaliculata_contig10291_428_1 | -

Genes: P_canaliculata_contig176_8907_1, P_canaliculata_contig5882_19047_1, P_canaliculata_contig46730_17124_1, P_canaliculata_contig6_19227_1, P_canaliculata_contig176_8909_1, P_canaliculata_contig10291_428_1, P_canaliculata_contig12960_3832_1, P_canaliculata_contig34_14491_1, P_canaliculata_contig938_23384_1, P_canaliculata_contig17_8529_1